Methionine Metabolism in Microbacterium trichothecenolyticum DSM 8608
Subsystem of EMBL GEMs Microbacterium trichothecenolyticum DSM 8608, a genome-scale metabolic model of Microbacterium trichothecenolyticum DSM 8608. It holds 21 reactions and 16 genes.
The model file names no subsystems; reactions are grouped by the subsystem or pathway that their identifiers have in BiGG, VMH, KEGG or MetaCyc, so a group may be only a fragment of its pathway.

reaction | equation | compartment | EC | gene rule | PMID
Homoserine O trans acetylase | Acetyl-CoA + L-Homoserine ⇌ Coenzyme A + O Acetyl L homoserine | cytosol | 2.3.1.31 | WP_045297452.1 or WP_084695707.1 | -
O acetylhomoserine  thiol  lyase | Hydrogen sulfide + O Acetyl L homoserine → Acetate + H+ + L-Homocysteine | cytosol | 2.5.1.49 | WP_045297152.1 or WP_045299893.1 or WP_084695707.1 | -
Adenosylhomocysteinase | S-Adenosyl-L-homocysteine + H2O ⇌ Adenosine + L-Homocysteine | cytosol | 3.3.1.1 | WP_045301078.1 | -
Cystathionine beta synthase | L-Homocysteine + L-Serine → L-Cystathionine + H2O | cytosol | 4.2.1.22 | WP_045301298.1 | -
Cystathionine g lyase | L-Cystathionine + H2O → 2-Oxobutanoate + L-Cysteine + Ammonium | cytosol | 4.4.1.1 | WP_045299004.1 | -
Metb1 | L-Cysteine + O Acetyl L homoserine → Acetate + L-Cystathionine + H+ | cytosol | 2.5.1.48 | WP_045297152.1 | -
Cystathionine b-lyase | L-Cystathionine + H2O → L-Homocysteine + Ammonium + Pyruvate | cytosol | 4.4.1.8 | WP_045297454.1 or WP_045298807.1 | -
Homocysteine S-methyltransferase | S-Adenosyl-L-methionine + L-Homocysteine → S-Adenosyl-L-homocysteine + H+ + L-Methionine | cytosol | 2.1.1.10 | WP_045297153.1 or WP_045298499.1 | -
Cytosine 5 methyltransferase | S-Adenosyl-L-methionine + Cytosine ⇌ S-Adenosyl-L-homocysteine + H+ + 5-Methylcytosine | cytosol | 2.1.1.37 | - | -
Methionine adenosyltransferase | ATP + H2O + L-Methionine → S-Adenosyl-L-methionine + Phosphate + Diphosphate | cytosol | 2.5.1.6 | WP_045302477.1 | -
Methionine g lyase | H2O + L-Methionine → 2-Oxobutanoate + Ammonium + Methanethiol | cytosol | 4.4.1.11 | WP_045297152.1 | -
Methionine oxidation (spontaneous) | Hydrogen peroxide + L-Methionine → H2O + L-Methionine Sulfoxide | cytosol | - | none (spontaneous) | -
L-methionine-S-oxide reductase | L-Methionine Sulfoxide + Reduced thioredoxin → H2O + L-Methionine + Oxidized thioredoxin | cytosol | 1.8.4.14 | WP_045300229.1 or WP_045300231.1 | -
Methionine oxidation 2 (spontaneous) | Hydrogen peroxide + L-Methionine → H2O + L-methionine-R-sulfoxide | cytosol | - | none (spontaneous) | -
L-methionine-R-sulfoxide reductase | L-methionine-R-sulfoxide + Reduced thioredoxin → H2O + L-Methionine + Oxidized thioredoxin | cytosol | 1.8.4.14 | WP_045298145.1 or WP_045300229.1 | -
Homocysteine Methyltransferase | L-Homocysteine + S-Methyl-L-methionine → H+ + 2 L-Methionine | cytosol | 2.1.1.10 | - | -
Methionine synthase | 5-Methyltetrahydrofolate + L-Homocysteine → H+ + L-Methionine + 5,6,7,8-Tetrahydrofolate | cytosol | 2.1.1.13 | WP_045296638.1 | -
O-succinylhomoserine lyase (L-cysteine) | L-Cysteine + O-Succinyl-L-homoserine → L-Cystathionine + H+ + Succinate | cytosol | 2.5.1.48 | WP_045297152.1 or WP_045299004.1 or WP_045299893.1 | -
Homoserine O-succinyltransferase | L-Homoserine + Succinyl-CoA → Coenzyme A + O-Succinyl-L-homoserine | cytosol | 2.3.1.46 | - | -
O-succinylhomoserine lyase (H2S) | Hydrogen sulfide + O-Succinyl-L-homoserine → H+ + L-Homocysteine + Succinate | cytosol | 2.5.1.48 | WP_045297152.1 or WP_045299004.1 or WP_084695707.1 | -
O succinylhomoserine lyase  elimination   reversible | H2O + O-Succinyl-L-homoserine → 2-Oxobutanoate + H+ + Ammonium + Succinate | cytosol | 4.2.99.9 | WP_045297152.1 or WP_045299004.1 | -